Secondary metabolism > betaines > glycinebetaine biosynthesis
Beta vulgaris, MapMan bin assignment (PLAZA 5.0)

Identifier: 9.3.1
Parent bin: Secondary metabolism > betaines
Child terms with annotated genes: Secondary metabolism > betaines > glycinebetaine biosynthesis > choline monooxygenase (2); Secondary metabolism > betaines > glycinebetaine biosynthesis > betaine-aldehyde dehydrogenase (3)

Secondary metabolism > betaines > glycinebetaine biosynthesis > choline monooxygenase (2):
EL10Ac6g13937, EL10Ac8g19287

Secondary metabolism > betaines > glycinebetaine biosynthesis > betaine-aldehyde dehydrogenase (3):
EL10Ac5g10835, EL10Ac7g18109, EL10Ac5g10834
